Target: Nek3
Organism: Rattus norvegicus (translated from human by orthology)
Evidence: text mining, prediction, high-throughput screens or automatic expansion of pathway diagrams; not curated as such by hand
Identifier: D3ZTD6

Text-mined or predicted regulation:
1. E2f4 regulates transcription of Nek3 [HTRIdb, PAZAR, DoRothEA confidence D; PMID 17531812]
2. Transcription factors without a cited paper, each regulates transcription of Nek3: A6IBW0, A6KID6, Cebpb, E2f6, Egr1, Ep300, Fos, Jun, Jund, Myc, Tal1 [ENCODE-distal]; Gata2 [ENCODE-distal, PAZAR, DoRothEA confidence D]; Max [ENCODE-distal, ENCODE-proximal]; Tfap2c [PAZAR, DoRothEA confidence D]